Galactarate degradation in Izhakiella australiensis

Class: Carbohydrate acid metabolism. Proteins placed by automatic annotation (unreviewed entries).

Sub-pathway: D-glycerate from galactarate
Step 2 of 3: 2-dehydro-3-deoxyglucarate aldolase (EC 4.1.2.20). Genes: garL (BTJ39_13180, A0A1S8YKH5)
  5-dehydro-4-deoxy-D-glucarate = 2-hydroxy-3-oxopropanoate + pyruvate [RHEA:27726]
  2-dehydro-3-deoxy-D-glucarate = 2-hydroxy-3-oxopropanoate + pyruvate [RHEA:10268]
  D-glyceraldehyde + pyruvate = 2-dehydro-3-deoxy-L-galactonate [RHEA:80055]
Step 3 of 3: 2-hydroxy-3-oxopropionate reductase (EC 1.1.1.60). Genes: garR (BTJ39_13185, A0A1S8YKP0)
  (R)-glycerate + NADP(+) = 2-hydroxy-3-oxopropanoate + NADPH + H(+) [RHEA:18841]
  (R)-glycerate + NAD(+) = 2-hydroxy-3-oxopropanoate + NADH + H(+) [RHEA:18845]
